Organism: Calotropis gigantea
Source: CgiganteaCyc enzyme list, placed on PMN pathways by enzyme name (computationally predicted pathway/genome database)

Steps:
1. S-adenosyl-L-methionine + an L-histidine-[translation elongation factor 2] => a 2-[(3S)-3-amino-3-carboxypropyl]-L-histidine-[translation elongation factor 2] + S-methyl-5'-thioadenosine + H+ (EC 2.5.1.108)
   enzyme: 2-(3-amino-3-carboxypropyl)histidine synthase, encoded by CAL_G015869
2. 4 S-adenosyl-L-methionine + a 2-[(3S)-3-amino-3-carboxypropyl]-L-histidine-[translation elongation factor 2] => a diphthine methyl ester-[translation elongation factor 2] + 4 S-adenosyl-L-homocysteine + 3 H+ (EC 2.1.1.314)
   enzyme: diphthine synthase, encoded by CAL_G018111
3. a diphthine methyl ester-[translation elongation factor 2] + H2O => a diphthine-[translation elongation factor 2] + methanol + H+ (EC 3.1.1.97)
   enzyme: methylated diphthine methylhydrolase, encoded by CAL_G017314
4. a diphthine-[translation elongation factor 2] + ammonium + ATP => H+ + a diphthamide-[translation elongation factor 2] + AMP + diphosphate (EC 6.3.1.14)
   no enzyme is linked to this step in the database

Genes (3): CAL_G015869, CAL_G018111, CAL_G017314

The pathway described above is: diphthamide biosynthesis II (eukaryotes)

Identifier: PWY-7546
Pathway class: Diphthamide Biosynthesis
Evidence in the reference record: computational
